Organism: Mucisphaera calidilacus. Proteins placed by automatic annotation (unreviewed entries).

Sub-pathway: (S)-tetrahydrodipicolinate from L-aspartate
Step 1 of 4: aspartate kinase (EC 2.7.2.4). Genes: yclM (Pan265_07470, A0A518BV98)
  L-aspartate + ATP = 4-phospho-L-aspartate + ADP [RHEA:23776]
Step 2 of 4: aspartate-semialdehyde dehydrogenase (EC 1.2.1.11). Genes: asd2 (Pan265_07270, A0A518BV86)
  L-aspartate 4-semialdehyde + phosphate + NADP(+) = 4-phospho-L-aspartate + NADPH + H(+) [RHEA:24284]
Step 3 of 4: 4-hydroxy-tetrahydrodipicolinate synthase (EC 4.3.3.7). Genes: dapA (Pan265_16570, A0A518BXX2)
  L-aspartate 4-semialdehyde + pyruvate = (2S,4S)-4-hydroxy-2,3,4,5-tetrahydrodipicolinate + H2O + H(+) [RHEA:34171]

Sub-pathway: LL-2,6-diaminopimelate from (S)-tetrahydrodipicolinate (aminotransferase route)
Step 1 of 1: LL-diaminopimelate aminotransferase (EC 2.6.1.83). Genes: dapL (Pan265_14900, A0A518BXF3)
  (2S,6S)-2,6-diaminopimelate + 2-oxoglutarate = (S)-2,3,4,5-tetrahydrodipicolinate + L-glutamate + H2O + H(+) [RHEA:23988]

Sub-pathway: DL-2,6-diaminopimelate from LL-2,6-diaminopimelate
Step 1 of 1: diaminopimelate epimerase (EC 5.1.1.7). Genes: dapF (Pan265_17530, A0A518BY62)
  (2S,6S)-2,6-diaminopimelate = meso-2,6-diaminopimelate [RHEA:15393]

Sub-pathway: L-lysine from DL-2,6-diaminopimelate
Step 1 of 1: diaminopimelate decarboxylase (EC 4.1.1.20). Genes: lysA (Pan265_25740, A0A518C0F3)
  meso-2,6-diaminopimelate + H(+) = L-lysine + CO2 [RHEA:15101]

Pathway: L-lysine biosynthesis via DAP pathway (amino-acid biosynthesis) in Mucisphaera calidilacus.
